One subsystem of EMBL GEMs Thalassospira xiamenensis M 5 DSM 17429, a genome-scale metabolic model of Thalassospira xiamenensis M 5 DSM 17429: 9 reactions and 12 genes.
The model file names no subsystems; reactions are grouped by the subsystem or pathway that their identifiers have in BiGG, VMH, KEGG or MetaCyc, so a group may be only a fragment of its pathway.

- Coenzyme A + S Succinyldihydrolipoamide -> Succinyl-CoA + Dihydrolipoamide in the cytosol. Oxoglutarate dehydrogenase (dihydrolipoamide S-succinyltransferase) (EC 2.3.1.61), encoded by WP_007089207.1.
- ATP + Coenzyme A + Succinate <-> ADP + Phosphate + Succinyl-CoA in the cytosol. Succinyl-CoA synthetase (ADP-forming) (EC 6.2.1.5), encoded by WP_007089204.1 and WP_007089205.1.
- Fumarate + H2O <-> L-Malate in the cytosol. Fumarase (EC 4.2.1.2), encoded by WP_007090752.1 or WP_007091196.1.
- L-Malate + Nicotinamide adenine dinucleotide <-> H+ + Nicotinamide adenine dinucleotide - reduced + Oxaloacetate in the cytosol. Malate dehydrogenase (EC 1.1.1.37), encoded by WP_007089203.1 or WP_007089262.1.
- Acetyl-CoA + H2O + Oxaloacetate -> Citrate + Coenzyme A + H+ in the cytosol. Citrate synthase (EC 2.3.3.3), encoded by WP_007088612.1 or WP_007089447.1 or WP_007090050.1.
- Citrate <-> Isocitrate in the cytosol. Aconitase (EC 4.2.1.3), encoded by WP_007090218.1.
- Cis-Aconitate + H2O <-> Isocitrate in the cytosol. Aconitase (half-reaction B, Isocitrate hydro-lyase) (EC 4.2.1.3), encoded by WP_007090218.1.
- Isocitrate + Nicotinamide adenine dinucleotide phosphate <-> 2-Oxoglutarate + CO2 + Nicotinamide adenine dinucleotide phosphate - reduced in the cytosol. Isocitrate dehydrogenase (NADP) (EC 1.1.1.42), encoded by WP_007090536.1.
- Citrate <-> Cis-Aconitate + H2O in the cytosol. Aconitase (half-reaction A, Citrate hydro-lyase) (EC 4.2.1.3), encoded by WP_007090218.1.

Genes: WP_007090218.1, WP_007089207.1, WP_007088612.1, WP_007089447.1, WP_007090050.1, WP_007090752.1, WP_007091196.1, WP_007090536.1, WP_007089203.1, WP_007089262.1, WP_007089204.1, WP_007089205.1

Subsystem: Citric Acid Cycle